A KEGG organism pathway
Organism: Heliomicrobium modesticaldum (Prokaryotes > Bacteria > Clostridia > Heliomicrobium)
Projected from a reference pathway through KEGG orthologs, so not all of it need apply to this organism.

Interactions and regulation (reference wiring, genes placed by orthology):
  Key: -> activation, -| inhibition, => induced expression, =| repressed expression, --- binding, -+- dissociation, ..> indirect effect, -/- lost interaction, ... state change.
  thiS --- moeB
  nifS -> moeB

Genes:
  nifS (HM1_1864): cysteine desulfurase family protein [K04487; EC 2.8.1.7]
  trmU (HM1_1866): tRNA (5-methylaminomethyl-2-thiouridylate)-methyltransferase [K00566; EC 2.8.1.13]
  moaA (HM1_0064): molybdenum cofactor biosynthesis protein a [K03639; EC 4.1.99.22]
  thiS (HM1_0944): molybdopterin converting factor, this protein family, putative [K03636]
  moeB (HM1_2048): molybdopterin biosynthesis protein moeb, putative [K21029; EC 2.7.7.80]
  moaC (HM1_0063): molybdenum cofactor biosynthesis protein c [K03637; EC 4.6.1.17]
  HM1_0061: molybdenum cofactor biosynthesis protein, putative [K03831; EC 2.7.7.75]
  thiS (HM1_2032): thiamine biosynthesis protein, this [K03154]

Name of this pathway: Sulfur relay system - Heliomicrobium modesticaldum
KEGG pathway hmo04122
Class: Genetic Information Processing > Folding, sorting and degradation
